Organism: Microbacterium ulmi. Proteins placed by automatic annotation (unreviewed entries).

Other members. Genes: pgsA (HLA99_09855, A0A7Y2Q208)

Pathway: phospholipid metabolism (lipid metabolism) in Microbacterium ulmi.
